Pathway: mRNA surveillance pathway - Antrostomus carolinensis (chuck-will's-widow)
KEGG pathway acar03015
Organism: Antrostomus carolinensis (chuck-will's-widow) (Eukaryotes > Animals > Birds > other Neoaves)
Derived from the reference map by orthology, which does not show that the pathway is active here.
Only part of this genome's gene assignments is listed here.
Class: Genetic Information Processing > Translation

The mRNA surveillance pathway is a quality control mechanism that detects and degrades abnormal mRNAs. These pathways include nonsense-mediated mRNA decay (NMD), nonstop mRNA decay (NSD), and no-go decay (NGD). NMD is a mechanism that eliminates mRNAs containing premature translation-termination codons (PTCs). In vertebrates, PTCs trigger efficient NMD when located upstream of an exon junction complex (EJC). Upf3, together with Upf1 and Upf2, may signal the presence of the PTC to the 5'end of the transcript, resulting in decapping and rapid exonucleolytic digestion of the mRNA. In the NSD pathway, which targets mRNAs lacking termination codons, the ribosome is believed to translate through the 3' untranslated region and stall at the end of the poly(A) tail. NSD involves an eRF3-like protein, Ski7p, which is hypothesized to bind the empty A site of the ribosome and recruit the exosome to degrade the mRNA from the 3' end. NGD targets mRNAs with stalls in translation elongation for endonucleolytic cleavage in a process involving the Dom34 and Hbs1 proteins.

## Interactions and regulation (reference wiring, genes placed by orthology)
- NCBP1 binds 104531144 [NCBP2] and UPF1.
- NUDT21 binds CPSF6.
- The complex of FIP1L1/104531300 [FIP1L1] + CPSF3 + CPSF2 + CPSF4/CPSF4L binds the complex of 104527839 [PFS2] + WDR82 + PPP1CB/PPP1CC + SSU72.
- MSI1/MSI2/DAZAP1 binds PABPC1/104529920 [PABPC]/104532694 [PABPC].
- ETF1 binds the complex of UPF1 + UPF2 + UPF3B/UPF3A.
- SMG1 binds PPP2R2A group (PPP2R2A, PPP2R3C, PPP2R3B, PPP2R3A, PPP2R5D, PPP2R5E, PPP2R5C, 104519089 [PPP2C], 104519267 [PPP2C], 104520435 [PPP2R2], 104528786 [PPP2R2]) and SMG7.
- SMG1 activates UPF1 by phosphorylation and binding.
- SMG7 binds SMG5 and UPF1.
- SMG5 binds UPF1.
- PPP2R2A group binds SMG5 and 104532404 [SMG6].
- 104532404 [SMG6] binds UPF1.
- HBS1L/104530270 [HBS1] binds PELO.

## Genes
- ETF1 (104527907): peptide chain release factor subunit 1 [K03265]
- 104520435: serine\/threonine-protein phosphatase 2A 55 kDa regulatory subunit B gamma isoform [K04354]
- PPP2R2A (104525802): serine\/threonine-protein phosphatase 2A 55 kDa regulatory subunit B alpha isoform [K04354]
- 104528786: serine\/threonine-protein phosphatase 2A 55 kDa regulatory subunit B delta isoform [K04354]
- 104519089: serine/threonine-protein phosphatase 2A catalytic subunit beta isoform [K04382; EC 3.1.3.16]
- 104519267: serine/threonine-protein phosphatase 2A catalytic subunit alpha isoform [K04382; EC 3.1.3.16]
- PPP1CB (104526024): serine/threonine-protein phosphatase PP1-beta catalytic subunit [K06269; EC 3.1.3.16]
- PPP1CC (104529757): serine/threonine-protein phosphatase PP1-gamma catalytic subunit [K06269; EC 3.1.3.16]
- PELO (104527889): protein pelota [K06965]
- SMG1 (104517821): serine/threonine-protein kinase SMG1 [K08873; EC 2.7.11.1]
- 104532404: protein SMG6 [K11124; EC 3.1.-.-]
- SMG5 (104529663): protein SMG5 [K11125]
- PPP2R3C (104518682): serine\/threonine-protein phosphatase 2A regulatory subunit B'' subunit gamma [K11583]
- PPP2R3B (104529566): serine\/threonine-protein phosphatase 2A regulatory subunit B'' subunit beta isoform X1 [K11583]
- PPP2R3A (104532288): serine\/threonine-protein phosphatase 2A regulatory subunit B'' subunit alpha isoform X1 [K11583]
- PPP2R5D (104524272): serine\/threonine-protein phosphatase 2A 56 kDa regulatory subunit delta isoform isoform X1 [K11584]
- PPP2R5E (104526678): serine\/threonine-protein phosphatase 2A 56 kDa regulatory subunit epsilon isoform [K11584]
- PPP2R5C (104528075): serine\/threonine-protein phosphatase 2A 56 kDa regulatory subunit gamma isoform isoform X1 [K11584]
- RBM8A (104517912): RNA-binding protein 8A [K12876]
- 104517840: protein mago nashi homolog [K12877]
- NCBP1 (104518302): nuclear cap-binding protein subunit 1 [K12882]
- 104531144: nuclear cap-binding protein subunit 2 [K12883]
- EIF4A3 (104518493): eukaryotic initiation factor 4A-III [K13025; EC 5.6.2.7]
- PNN (104518624): pinin [K13114]
- PABPC1 (104522968): polyadenylate-binding protein 1 [K13126]
- 104529920: LOW QUALITY PROTEIN: polyadenylate-binding protein 4 [K13126]
- 104532694: embryonic polyadenylate-binding protein [K13126]
- SRRM1 (104528471): serine/arginine repetitive matrix protein 1 isoform X8 [K13171]
- 104520701: NTF2-related export protein 1/2 [K14285]
- CASC3 (104529336): protein CASC3 [K14323]
- SAP18 (104517448): histone deacetylase complex subunit SAP18 [K14324]
- RNPS1 (104519395): RNA-binding protein with serine-rich domain 1 [K14325]
- UPF1 (104521532): regulator of nonsense transcripts 1 [K14326; EC 5.6.2.5, 5.6.2.3]
- UPF2 (104521792): regulator of nonsense transcripts 2 [K14327]
- UPF3B (104518900): regulator of nonsense transcripts 3 [K14328]
- UPF3A (104521428): regulator of nonsense transcripts 3 [K14328]
- PAPOLG (104517610): poly(A) polymerase [K14376; EC 2.7.7.19]
- 104521789: poly(A) polymerase [K14376; EC 2.7.7.19]
- 104527681: polyadenylate-binding protein 2 [K14396]
- NUDT21 (104521019): cleavage and polyadenylation specificity factor subunit 5 [K14397]
- CPSF6 (104530222): cleavage and polyadenylation specificity factor subunit 6/7 [K14398]
- PCF11 (104526942): pre-mRNA cleavage complex 2 protein Pcf11 [K14400]
- CPSF2 (104524542): cleavage and polyadenylation specificity factor subunit 2 [K14402]
- CPSF3 (104531068): cleavage and polyadenylation specificity factor subunit 3 [K14403; EC 3.1.27.-]
- CPSF4 (104522488): cleavage and polyadenylation specificity factor subunit 4 [K14404]
- CPSF4L (104528451): cleavage and polyadenylation specificity factor subunit 4 [K14404]
- FIP1L1 (104524791): pre-mRNA 3'-end-processing factor FIP1 [K14405]
- 104531300: pre-mRNA 3'-end-processing factor FIP1 [K14405]
- CSTF1 (104519200): cleavage stimulation factor subunit 1 [K14406]
- 104530085: cleavage stimulation factor subunit 2 [K14407]
- CSTF3 (104520995): cleavage stimulation factor subunit 3 [K14408]
- SMG7 (104521719): protein SMG7 [K14409]
- MSI1 (104523804): RNA-binding protein Musashi [K14411]
- MSI2 (104524787): RNA-binding protein Musashi [K14411]
- DAZAP1 (104529008): RNA-binding protein Musashi [K14411]
- HBS1L (104520751): elongation factor 1 alpha-like protein [K14416]
- 104530270: elongation factor 1 alpha-like protein [K14416]
- WDR82 (104531426): WD repeat-containing protein 82 [K14962]
- 104527839: polyadenylation factor subunit 2 [K15542]
- SSU72 (104519762): RNA polymerase II subunit A C-terminal domain phosphatase SSU72 [K15544; EC 3.1.3.16]
- 104526451: ATP-dependent RNA helicase DDX19/DBP5 [K18655; EC 5.6.2.7]
- GLE1 (104517521): nucleoporin GLE1 [K18723]
- TARDBP (104533006): TAR DNA-binding protein 43 [K23600]
